Phosphatidylinositol signaling system - Hippoglossus stenolepis (Pacific halibut)
KEGG pathway hsp04070
Organism: Hippoglossus stenolepis (Pacific halibut) (Eukaryotes > Animals > Fishes > other Teleostei)
The steps and any description are KEGG's general ones. This genome's genes are matched to them by orthology.
Class: Environmental Information Processing > Signal transduction

Reactions
* 1D-myo-Inositol 3-phosphate => myo-Inositol. 1D-myo-Inositol 3-phosphate + H2O <=> myo-Inositol + Orthophosphate (R01187, EC 3.1.3.25). Catalysed by myo-inositol-1(or 4)-monophosphatase: 118098757, impa2 (118098759), 118117474, 118117475.
* myo-Inositol + CDP-diacylglycerol => 1-Phosphatidyl-D-myo-inositol. CDP-diacylglycerol + myo-Inositol <=> CMP + 1-Phosphatidyl-D-myo-inositol (R01802, EC 2.7.8.11). Catalysed by CDP-diacylglycerol--inositol 3-phosphatidyltransferase: cdipt (118123500).
* 1-Phosphatidyl-D-myo-inositol => 1,2-Diacyl-sn-glycerol + Inositol 1-phosphate. 1-Phosphatidyl-D-myo-inositol + H2O <=> Inositol 1-phosphate + 1,2-Diacyl-sn-glycerol (R03332, EC 3.1.4.11). Catalysed by phosphatidylinositol phospholipase C, gamma-1: plcg1 (118110564), 118121605; phosphatidylinositol phospholipase C, delta: plcd1a (118098570), 118100891, 118117665, 118119924, plcd3a (118122935); phosphatidylinositol phospholipase C, beta: 118099588, plcb1l (118099902), plcb3 (118102520), plcb2 (118116696), 118119037; phosphatidylinositol phospholipase C, gamma-2: plcg2 (118109207); phosphatidylinositol phospholipase C, epsilon: plce1 (118100595); phosphatidylinositol phospholipase C, zeta: 118109886.
* Inositol 1-phosphate => myo-Inositol. Inositol 1-phosphate + H2O <=> myo-Inositol + Orthophosphate (R01185, EC 3.1.3.25). Catalysed by myo-inositol-1(or 4)-monophosphatase: 118098757, impa2, 118117474, 118117475.
* 1,2-Diacyl-sn-glycerol => Phosphatidate. ATP + 1,2-Diacyl-sn-glycerol <=> ADP + Phosphatidate (R02240, EC 2.7.1.107). Catalysed by diacylglycerol kinase (ATP): dgki (118101292), si:dkey-172j4.3 (118102730), 118103520, dgkab (118105428), 118105981, dgkzb (118110189), dgkaa (118110784), 118112603, dgkb (118114262), dgkh (118119850), dgke (118120059), dgkg (118120229).
* Phosphatidate => CDP-diacylglycerol. CTP + Phosphatidate <=> Diphosphate + CDP-diacylglycerol (R01799, EC 2.7.7.41). Catalysed by phosphatidate cytidylyltransferase: cds2 (118114946), cds1 (118115522).
* 1-Phosphatidyl-D-myo-inositol => 1-Phosphatidyl-1D-myo-inositol 4-phosphate. ATP + 1-Phosphatidyl-D-myo-inositol <=> ADP + 1-Phosphatidyl-1D-myo-inositol 4-phosphate (R03361, EC 2.7.1.67). Catalysed by phosphatidylinositol 4-kinase A: pi4kab (118114972), pi4kaa (118125683); phosphatidylinositol 4-kinase type 2: pi4k2b (118116994), pi4k2a (118118490); phosphatidylinositol 4-kinase B: pi4kb (118113898), 118124461.
* 1-Phosphatidyl-1D-myo-inositol 4-phosphate => 1-Phosphatidyl-D-myo-inositol 4,5-bisphosphate. ATP + 1-Phosphatidyl-1D-myo-inositol 4-phosphate <=> ADP + 1-Phosphatidyl-D-myo-inositol 4,5-bisphosphate (R03469, EC 2.7.1.68). Catalysed by 1-phosphatidylinositol-4-phosphate 5-kinase: 118113453, pip5k1bb (118114825), 118118006, 118124780, pip5k1ba (118125653), pip5k1ca (124854802).
* 1-Phosphatidyl-D-myo-inositol 4,5-bisphosphate => D-myo-Inositol 1,4,5-trisphosphate + 1,2-Diacyl-sn-glycerol. 1-Phosphatidyl-D-myo-inositol 4,5-bisphosphate + H2O <=> D-myo-Inositol 1,4,5-trisphosphate + 1,2-Diacyl-sn-glycerol (R03435, EC 3.1.4.11). Catalysed by phosphatidylinositol phospholipase C, gamma-1: plcg1, 118121605; phosphatidylinositol phospholipase C, delta: plcd1a, 118100891, 118117665, 118119924, plcd3a; phosphatidylinositol phospholipase C, beta: 118099588, plcb1l, plcb3, plcb2, 118119037; phosphatidylinositol phospholipase C, gamma-2: plcg2; phosphatidylinositol phospholipase C, epsilon: plce1; phosphatidylinositol phospholipase C, zeta: 118109886.
* D-myo-Inositol 1,4,5-trisphosphate => 1D-myo-Inositol 1,4-bisphosphate. D-myo-Inositol 1,4,5-trisphosphate + H2O <=> 1D-myo-Inositol 1,4-bisphosphate + Orthophosphate (R03394, EC 3.1.3.56). Catalysed by inositol polyphosphate 5-phosphatase INPP5A: inpp5l (118115461), inpp5a (118119362).
* 1D-myo-Inositol 1,4-bisphosphate => myo-Inositol 4-phosphate. 1D-myo-Inositol 1,3,4-trisphosphate + H2O <=> D-myo-Inositol 3,4-bisphosphate + Orthophosphate (R03427, EC 3.1.3.57). Catalysed by inositol polyphosphate 1-phosphatase: inpp1 (118105357).
* myo-Inositol 4-phosphate => myo-Inositol. myo-Inositol 4-phosphate + H2O <=> myo-Inositol + Orthophosphate (R01186, EC 3.1.3.25). Catalysed by myo-inositol-1(or 4)-monophosphatase: 118098757, impa2, 118117474, 118117475.
* D-myo-Inositol 1,4,5-trisphosphate => 1D-myo-Inositol 1,3,4,5-tetrakisphosphate. ATP + D-myo-Inositol 1,4,5-trisphosphate <=> ADP + 1D-myo-Inositol 1,3,4,5-tetrakisphosphate (R03433, EC 2.7.1.127). Catalysed by 1D-myo-inositol-triphosphate 3-kinase: itpkb (118099419), itpkcb (118106370), si:ch73-22a13.3 (118112799), itpka (118116569), itpkca (118121888).
* 1D-myo-Inositol 1,3,4,5-tetrakisphosphate => 1D-myo-Inositol 1,3,4-trisphosphate. 1D-myo-Inositol 1,3,4,5-tetrakisphosphate + H2O <=> 1D-myo-Inositol 1,3,4-trisphosphate + Orthophosphate (R03430, EC 3.1.3.56). Catalysed by inositol polyphosphate 5-phosphatase INPP5A: inpp5l, inpp5a.
* 1D-myo-Inositol 1,3,4-trisphosphate => D-myo-Inositol 3,4-bisphosphate. 1D-myo-Inositol 1,4-bisphosphate + H2O <=> myo-Inositol 4-phosphate + Orthophosphate (R03393, EC 3.1.3.57). Catalysed by inositol polyphosphate 1-phosphatase: inpp1.
* 1D-myo-Inositol 1,3,4-trisphosphate => 1D-myo-Inositol 1,3,4,6-tetrakisphosphate. ATP + 1D-myo-Inositol 1,3,4-trisphosphate <=> ADP + 1D-myo-Inositol 1,3,4,6-tetrakisphosphate (R03429, EC 2.7.1.159). Catalysed by inositol-1,3,4-trisphosphate 5/6-kinase / inositol-tetrakisphosphate 1-kinase: 118106234, itpk1b (118116460).
* 1D-myo-Inositol 1,3,4,6-tetrakisphosphate => 1D-myo-Inositol 1,3,4,5,6-pentakisphosphate. ATP + 1D-myo-Inositol 1,3,4,6-tetrakisphosphate <=> ADP + 1D-myo-Inositol 1,3,4,5,6-pentakisphosphate (R03478, EC 2.7.1.140). Catalysed by inositol-polyphosphate multikinase: ipmkb (118100386).
* 1D-myo-Inositol 1,3,4,5,6-pentakisphosphate => Phytic acid. Phytic acid + ADP <=> 1D-myo-Inositol 1,3,4,5,6-pentakisphosphate + ATP (R05202, EC 2.7.1.158). Catalysed by inositol-pentakisphosphate 2-kinase: ippk (118104543).
* Phytic acid => 1-Diphosinositol pentakisphosphate. ATP + Phytic acid <=> ADP + 1-Diphosinositol pentakisphosphate (R05799, EC 2.7.4.24). Catalysed by inositol-hexakisphosphate/diphosphoinositol-pentakisphosphate 1-kinase: ppip5k1a (118102880), ppip5k1b (118109362).
* 1-Diphosinositol pentakisphosphate => 1D-myo-Inositol 1,5-bis(diphosphate) 2,3,4,6-tetrakisphosphate. ATP + 1-Diphosinositol pentakisphosphate <=> ADP + 1D-myo-Inositol 1,5-bis(diphosphate) 2,3,4,6-tetrakisphosphate (R10548, EC 2.7.4.21). Catalysed by inositol-hexakisphosphate 5-kinase: ip6k1 (118104131), ip6k2b (118104731), 118104871.
* Phytic acid => 5-PP-InsP5. ATP + Phytic acid <=> ADP + 5-PP-InsP5 (R09087, EC 2.7.4.21). Catalysed by inositol-hexakisphosphate 5-kinase: ip6k1, ip6k2b, 118104871.
* 5-PP-InsP5 => 1D-myo-Inositol 1,5-bis(diphosphate) 2,3,4,6-tetrakisphosphate. ATP + 5-PP-InsP5 <=> ADP + 1D-myo-Inositol 1,5-bis(diphosphate) 2,3,4,6-tetrakisphosphate (R08964, EC 2.7.4.24). Catalysed by inositol-hexakisphosphate/diphosphoinositol-pentakisphosphate 1-kinase: ppip5k1a, ppip5k1b.
* 1D-myo-Inositol 1,3,4-trisphosphate => D-myo-Inositol 1,3-bisphosphate. 1D-myo-Inositol 1,3,4-trisphosphate + H2O <=> D-myo-Inositol 1,3-bisphosphate + Orthophosphate (R10950, EC 3.1.3.66). Catalysed by inositol polyphosphate-4-phosphatase: 118103211, inpp4b (118116682), inpp4aa (118120509).
* D-myo-Inositol 1,3-bisphosphate => Inositol 1-phosphate. D-myo-Inositol 1,3-bisphosphate + H2O <=> Inositol 1-phosphate + Orthophosphate (R03330, EC 3.1.3.64). Catalysed by myotubularin: mtm1 (118102543).
* 1D-myo-Inositol 1,3,4,5-tetrakisphosphate => 1D-myo-Inositol 1,3,4,5,6-pentakisphosphate. ATP + 1D-myo-Inositol 1,3,4,5-tetrakisphosphate <=> ADP + 1D-myo-Inositol 1,3,4,5,6-pentakisphosphate (R10953, EC 2.7.1.151). Catalysed by inositol-polyphosphate multikinase: ipmkb.
* D-myo-Inositol 1,4,5-trisphosphate => 1D-myo-Inositol 1,4,5,6-tetrakisphosphate. ATP + D-myo-Inositol 1,4,5-trisphosphate <=> ADP + 1D-myo-Inositol 1,4,5,6-tetrakisphosphate (R05800, EC 2.7.1.151). Catalysed by inositol-polyphosphate multikinase: ipmkb.
* 1D-myo-Inositol 1,4,5,6-tetrakisphosphate => 1D-myo-Inositol 1,3,4,5,6-pentakisphosphate. ATP + 1D-myo-Inositol 1,4,5,6-tetrakisphosphate <=> ADP + 1D-myo-Inositol 1,3,4,5,6-pentakisphosphate (R05801, EC 2.7.1.151). Catalysed by inositol-polyphosphate multikinase: ipmkb.
* 1-Phosphatidyl-D-myo-inositol 4,5-bisphosphate => 1-Phosphatidyl-1D-myo-inositol 4-phosphate. 1-Phosphatidyl-D-myo-inositol 4,5-bisphosphate + H2O <=> 1-Phosphatidyl-1D-myo-inositol 4-phosphate + Orthophosphate (R04404, EC 3.1.3.36). Catalysed by inositol polyphosphate 5-phosphatase INPP5B/F: ocrl (118112513), inpp5b (118113648); inositol polyphosphate 5-phosphatase INPP5E: inpp5e (124852403); synaptojanin: synj1 (118121956).
* 1-Phosphatidyl-1D-myo-inositol 4-phosphate => 1-Phosphatidyl-1D-myo-inositol 3,4-bisphosphate. ATP + 1-Phosphatidyl-1D-myo-inositol 4-phosphate <=> ADP + 1-Phosphatidyl-1D-myo-inositol 3,4-bisphosphate (R05795, EC 2.7.1.154). Catalysed by phosphatidylinositol-4-phosphate 3-kinase: pik3c2b (118104829), pik3c2a (118109288), pik3c2g (118110261); phosphoinositide-3-kinase regulatory subunit alpha/beta/delta: 118114686, 118117905, pik3r2 (118117936), 118120902, pik3r3b (118120979), pik3r1 (118125392).
* 1-Phosphatidyl-1D-myo-inositol 3,4-bisphosphate => 1-Phosphatidyl-1D-myo-inositol 3-phosphate. D-myo-Inositol 3,4-bisphosphate + H2O <=> 1D-myo-Inositol 3-phosphate + Orthophosphate (R04372, EC 3.1.3.66). Catalysed by inositol polyphosphate-4-phosphatase: 118103211, inpp4b, inpp4aa.
* 1-Phosphatidyl-1D-myo-inositol 3-phosphate => 1-Phosphatidyl-D-myo-inositol. 1-Phosphatidyl-1D-myo-inositol 3-phosphate + H2O <=> 1-Phosphatidyl-D-myo-inositol + Orthophosphate (R03363, EC 3.1.3.64, 3.1.3.67). Catalysed by myotubularin: mtm1; phosphatidylinositol-3,4,5-trisphosphate 3-phosphatase and dual-specificity protein phosphatase PTEN: ptenb (118100343), 118118921.
* 1-Phosphatidyl-D-myo-inositol => 1-Phosphatidyl-1D-myo-inositol 3-phosphate. ATP + 1-Phosphatidyl-D-myo-inositol <=> ADP + 1-Phosphatidyl-1D-myo-inositol 3-phosphate (R03362, EC 2.7.1.137, 2.7.1.154). Catalysed by phosphatidylinositol 3-kinase: pik3c3 (118102367); phosphatidylinositol-4-phosphate 3-kinase: pik3c2b, pik3c2a, pik3c2g; phosphoinositide-3-kinase regulatory subunit alpha/beta/delta: 118114686, 118117905, pik3r2, 118120902, pik3r3b, pik3r1.
* 1-Phosphatidyl-1D-myo-inositol 3-phosphate => 1-Phosphatidyl-1D-myo-inositol 3,5-bisphosphate. ATP + 1-Phosphatidyl-1D-myo-inositol 3-phosphate <=> ADP + 1-Phosphatidyl-1D-myo-inositol 3,5-bisphosphate (R05802, EC 2.7.1.150). Catalysed by 1-phosphatidylinositol-3-phosphate 5-kinase: pikfyve (118120546).
* 1-Phosphatidyl-1D-myo-inositol 3,5-bisphosphate => 1-Phosphatidyl-1D-myo-inositol 5-phosphate. 1-Phosphatidyl-1D-myo-inositol 3,5-bisphosphate + H2O <=> 1-Phosphatidyl-1D-myo-inositol 5-phosphate + Orthophosphate (R10928, EC 3.1.3.95). Catalysed by myotubularin: mtm1; myotubularin-related protein 1/2: mtmr1a (118102542), mtmr2 (118122147); myotubularin-related protein 3/4: mtmr3 (118114797), mtmr4 (118121946); myotubularin-related protein 6/7/8: mtmr6 (118098765), mtmr7a (118112577), 118118204; myotubularin-related protein 14: mtmr14 (118103314).
* 1-Phosphatidyl-1D-myo-inositol 5-phosphate => 1-Phosphatidyl-D-myo-inositol 4,5-bisphosphate. ATP + 1-Phosphatidyl-1D-myo-inositol 5-phosphate <=> ADP + 1-Phosphatidyl-D-myo-inositol 4,5-bisphosphate (R05803, EC 2.7.1.149). Catalysed by 1-phosphatidylinositol-5-phosphate 4-kinase: pip4k2aa (118098407), 118104980, pip4k2ca (118110777), 118116561.
* 1-Phosphatidyl-D-myo-inositol 4,5-bisphosphate => Phosphatidylinositol-3,4,5-trisphosphate. ATP + 1-Phosphatidyl-D-myo-inositol 4,5-bisphosphate <=> ADP + Phosphatidylinositol-3,4,5-trisphosphate (R04545, EC 2.7.1.153). Catalysed by phosphatidylinositol-4,5-bisphosphate 3-kinase catalytic subunit alpha/beta/delta: 118102955, pik3cb (118106261), pik3cd (118111369), 118117868, 118121033; phosphoinositide-3-kinase regulatory subunit alpha/beta/delta: 118114686, 118117905, pik3r2, 118120902, pik3r3b, pik3r1.
* Phosphatidylinositol-3,4,5-trisphosphate => 1-Phosphatidyl-D-myo-inositol 4,5-bisphosphate. Phosphatidylinositol-3,4,5-trisphosphate + H2O <=> 1-Phosphatidyl-D-myo-inositol 4,5-bisphosphate + Orthophosphate (R04513, EC 3.1.3.67). Catalysed by phosphatidylinositol-3,4,5-trisphosphate 3-phosphatase and dual-specificity protein phosphatase PTEN: ptenb, 118118921.
* 1-Phosphatidyl-D-myo-inositol 4,5-bisphosphate => 1-Phosphatidyl-1D-myo-inositol 5-phosphate. 1-Phosphatidyl-D-myo-inositol 4,5-bisphosphate + H2O <=> 1-Phosphatidyl-1D-myo-inositol 5-phosphate + Orthophosphate (R08981, EC 3.1.3.78). Catalysed by phosphatidylinositol-4,5-bisphosphate 4-phosphatase: 118102936, pip4p1a (118118156), pip4p2 (118124848).
* Phosphatidylinositol-3,4,5-trisphosphate => 1-Phosphatidyl-1D-myo-inositol 3,4-bisphosphate. Phosphatidylinositol-3,4,5-trisphosphate + H2O <=> 1-Phosphatidyl-1D-myo-inositol 3,4-bisphosphate + Orthophosphate (R09827, EC 3.1.3.36, 3.1.3.86). Catalysed by inositol polyphosphate 5-phosphatase INPP5B/F: ocrl, inpp5b; phosphatidylinositol-3,4,5-trisphosphate 5-phosphatase 1: inpp5d (118120964); phosphatidylinositol-3,4,5-trisphosphate 5-phosphatase 2: inppl1a (118105914), inppl1b (118112055); inositol polyphosphate 5-phosphatase INPP5E: inpp5e; synaptojanin: synj1.
* 1-Phosphatidyl-1D-myo-inositol 3,4-bisphosphate => 1-Phosphatidyl-1D-myo-inositol 4-phosphate. 1-Phosphatidyl-1D-myo-inositol 3,4-bisphosphate + H2O <=> 1-Phosphatidyl-1D-myo-inositol 4-phosphate + Orthophosphate (R06875, EC 3.1.3.64). Catalysed by myotubularin: mtm1.
* 1-Phosphatidyl-1D-myo-inositol 4-phosphate => 1,2-Diacyl-sn-glycerol + 1D-myo-Inositol 1,4-bisphosphate. 1-Phosphatidyl-1D-myo-inositol 4-phosphate + H2O <=> 1D-myo-Inositol 1,4-bisphosphate + 1,2-Diacyl-sn-glycerol (R10952, EC 3.1.4.11). Catalysed by phosphatidylinositol phospholipase C, gamma-1: plcg1, 118121605; phosphatidylinositol phospholipase C, delta: plcd1a, 118100891, 118117665, 118119924, plcd3a; phosphatidylinositol phospholipase C, beta: 118099588, plcb1l, plcb3, plcb2, 118119037; phosphatidylinositol phospholipase C, gamma-2: plcg2; phosphatidylinositol phospholipase C, epsilon: plce1; phosphatidylinositol phospholipase C, zeta: 118109886.
* 1-Phosphatidyl-1D-myo-inositol 4-phosphate => 1-Phosphatidyl-D-myo-inositol. 1-Phosphatidyl-1D-myo-inositol 4-phosphate + H2O <=> 1-Phosphatidyl-D-myo-inositol + Orthophosphate (R11680, EC 3.1.3.-). Catalysed by phosphatidylinositol 4-phosphatase: 118113814, sacm1la (118124427); phosphatidylinositol 4-phosphatase: inpp5f (118119217).
* 1-Phosphatidyl-D-myo-inositol => 1-Phosphatidyl-1D-myo-inositol 5-phosphate. ATP + 1-Phosphatidyl-D-myo-inositol <=> ADP + 1-Phosphatidyl-1D-myo-inositol 5-phosphate (R10951, EC 2.7.1.150). Catalysed by 1-phosphatidylinositol-3-phosphate 5-kinase: pikfyve.

Other genes on the map
* calm1b (118099217): calmodulin-1b [K02183]
* itpr1b (118104834): inositol 1,4,5-trisphosphate receptor type 1 isoform X1 [K04958]
* 118105042: inositol 1,4,5-triphosphate receptor type 1 [K04958]
* 118105150: calglandulin [K02183]
* calm3a (118106082): calmodulin 3a (phosphorylase kinase, delta) [K02183]
* calml4b (118109799): calmodulin-like protein 4 isoform X1 [K02183]
* itpr2 (118109898): inositol 1,4,5-trisphosphate receptor type 2 isoform X1 [K04959]
* itpr3 (118111281): inositol 1,4,5-trisphosphate receptor type 3 [K04960]
* calml4a (118111614): calmodulin-like protein 4a [K02183]
* prkcg (118113177): protein kinase C alpha type [K19663; EC 2.7.11.13]
* calm1a (118115889): calmodulin-1a [K02183]
* 118117698: protein kinase C alpha type isoform X1 [K02677; EC 2.7.11.13]
* bpnt2 (118117908): inositol monophosphatase 3 [K15759; EC 3.1.3.7]
* calm2a (118118820): calmodulin 2a (phosphorylase kinase, delta) [K02183]
* 118121712: protein kinase C beta type isoform X1 [K19662; EC 2.7.11.13]
* 118123258: protein kinase C beta type isoform X1 [K19662; EC 2.7.11.13]
* prkcab (118123848): protein kinase C alpha type isoform X1 [K02677; EC 2.7.11.13]

Compounds on the reference map, across all species
Calcium cation; myo-Inositol; CDP-diacylglycerol; Phosphatidate; 1,2-Diacyl-sn-glycerol; Inositol 1-phosphate; 1-Phosphatidyl-D-myo-inositol; Phytic acid; 1D-myo-Inositol 1,4-bisphosphate; 1D-myo-Inositol 1,3,4-trisphosphate; D-myo-Inositol 1,4,5-trisphosphate; 1D-myo-Inositol 1,3,4,5-tetrakisphosphate; 1-Phosphatidyl-1D-myo-inositol 4-phosphate; 1D-myo-Inositol 1,3,4,5,6-pentakisphosphate; myo-Inositol 4-phosphate; 1D-myo-Inositol 3-phosphate; D-myo-Inositol 1,3-bisphosphate; D-myo-Inositol 3,4-bisphosphate; 1D-myo-Inositol 1,3,4,6-tetrakisphosphate; 1-Phosphatidyl-1D-myo-inositol 3-phosphate; 1-Phosphatidyl-D-myo-inositol 4,5-bisphosphate; Phosphatidylinositol-3,4,5-trisphosphate; 1-Diphosinositol pentakisphosphate; 5-PP-InsP5; 1-Phosphatidyl-1D-myo-inositol 3,4-bisphosphate; 1D-myo-Inositol 1,4,5,6-tetrakisphosphate; 1-Phosphatidyl-1D-myo-inositol 3,5-bisphosphate; 1-Phosphatidyl-1D-myo-inositol 5-phosphate; 1D-myo-Inositol 1,5-bis(diphosphate) 2,3,4,6-tetrakisphosphate

Related pathways
* Calcium signaling pathway; Endocytosis; Focal adhesion
